Gemmobacter-aquarius (paromita98/RECONSTRUCTION-OF-GENOME-SCALE-METABOLIC-MODEL): 4-aminobutanoate degradation III
Organism: Paragemmobacter aquarius
4 reactions and 13 genes.

- H2O + NAD + 4-Oxobutanoate -> 2 H+ + NADH + Succinate in the cytosol. Succinate-semialdehyde:NAD+ oxidoreductase (EC 1.2.1.24), encoded by NZ_CP028918_1_1433955_1432534 or NZ_CP028918_1_2025740_2024334 or NZ_CP028918_1_2453766_2452330 or NZ_CP028918_1_3376323_3377738 or NZ_CP028918_1_498098_499525 or NZ_CP028918_1_542245_540866 or NZ_CP028918_1_722600_724018. KEGG R00713; MetaNetX MNXR104540.
- H2O + NADP + 4-Oxobutanoate -> 2 H+ + NADPH + Succinate in the cytosol. Succinate-semialdehyde:NADP+ oxidoreductase (EC 1.2.1.79), encoded by NZ_CP028918_1_1433931_1432528 or NZ_CP028918_1_2025740_2024334 or NZ_CP028918_1_2453730_2452324 or NZ_CP028918_1_3376323_3377738 or NZ_CP028918_1_498095_499534 or NZ_CP028918_1_542245_540866 or NZ_CP028918_1_722600_724018. KEGG R00714; MetaNetX MNXR104541.
- 2-Oxoglutarate + beta-Alanine <-> L-Glutamate + 3-Oxopropanoate in the cytosol. beta-alanine:2-oxoglutarate aminotransferase (EC 2.6.1.120), encoded by NZ_CP028918_1_1354945_1356222 or NZ_CP028918_1_2224163_2222820. KEGG R00908; MetaNetX MNXR95862.
- H+ + NADPH + 4-Oxobutanoate -> NADP + 4-Hydroxybutanoate in the cytosol. 4-hydroxybutanoate:NADP+ oxidoreductase (EC 1.2.1.16), encoded by NZ_CP028918_1_1433937_1432510.

Genes: NZ_CP028918_1_1433955_1432534, NZ_CP028918_1_2025740_2024334, NZ_CP028918_1_2453766_2452330, NZ_CP028918_1_3376323_3377738, NZ_CP028918_1_498098_499525, NZ_CP028918_1_542245_540866, NZ_CP028918_1_722600_724018, NZ_CP028918_1_1433931_1432528, NZ_CP028918_1_2453730_2452324, NZ_CP028918_1_498095_499534, NZ_CP028918_1_1354945_1356222, NZ_CP028918_1_2224163_2222820, NZ_CP028918_1_1433937_1432510